Organism: Youngiibacter fragilis 232.1. Proteins placed by automatic annotation (unreviewed entries).

Sub-pathway: UMP from uracil
Step 1 of 1: uracil phosphoribosyltransferase (EC 2.4.2.9). Genes: upp (T472_0201195, V7IAN1)
  UMP + diphosphate = 5-phospho-alpha-D-ribose 1-diphosphate + uracil [RHEA:13017]

Sub-pathway: UMP from uridine
Step 1 of 1: uridine/cytidine kinase (EC 2.7.1.48). Genes: udk (T472_0218710, V7I1H7)
  uridine + ATP = UMP + ADP + H(+) [RHEA:16825]
  cytidine + ATP = CMP + ADP + H(+) [RHEA:24674]

Pathway: UMP biosynthesis via salvage pathway (pyrimidine metabolism) in Youngiibacter fragilis 232.1.
